MapMan bin: Coenzyme metabolism > pyridoxalphosphate biosynthesis
Species: Lactuca sativa
Database: MapMan bin assignment (PLAZA 5.0)
Identifier: 7.7
Parent bin: Coenzyme metabolism
Child terms with annotated genes: Coenzyme metabolism > pyridoxalphosphate biosynthesis > pyridoxal 5'-phosphate synthase complex (5); Coenzyme metabolism > pyridoxalphosphate biosynthesis > salvage biosynthetic pathway (2)

Coenzyme metabolism > pyridoxalphosphate biosynthesis > pyridoxal 5'-phosphate synthase complex (5):
Lsat_1_v5_gn_1_65480, Lsat_1_v5_gn_4_102220, Lsat_1_v5_gn_5_130361, Lsat_1_v5_gn_5_150381, Lsat_1_v5_gn_8_101401

Coenzyme metabolism > pyridoxalphosphate biosynthesis > salvage biosynthetic pathway (2):
Lsat_1_v5_gn_4_154720, Lsat_1_v5_gn_0_4201
